Phosphatidylinositol phosphate biosynthesis in Carbonactinospora thermoautotrophica

Class: Phospholipid metabolism. Proteins placed by automatic annotation (unreviewed entries).

Member. Genes: LI90_1671 (A0A132MRZ0)
  a CDP-1,2-diacyl-sn-glycerol + 1D-myo-inositol 3-phosphate = a 1,2-diacyl-sn-glycero-3-phospho-(1D-myo-inositol-3-phosphate) + CMP + H(+) [RHEA:60504]
  1,2-di-(9Z-octadecenoyl)-sn-glycero-3-cytidine-5'-diphosphate + 1D-myo-inositol 3-phosphate = 1,2-di-(9Z-octadecenoyl)-sn-glycero-3-phospho-(1D-myo-inositol-3-phosphate) + CMP + H(+) [RHEA:61216]
